Guanine degradation in Fusarium coffeatum

Class: Purine metabolism. Proteins placed by automatic annotation (unreviewed entries).

Sub-pathway: xanthine from guanine
Step 1 of 1: guanine deaminase (EC 3.5.4.3). Genes: FIESC28_09243 (A0A366R1G8), FIESC28_06924 (A0A366RJQ2)
  guanine + H2O + H(+) = xanthine + NH4(+) [RHEA:14665]
